EMBL GEMs Methylovulum miyakonense HT12: Glutamate metabolism
Organism: Methylovulum miyakonense HT12
4 reactions and 5 genes.
The model file names no subsystems; reactions are grouped by the subsystem or pathway that their identifiers have in BiGG, VMH, KEGG or MetaCyc, so a group may be only a fragment of its pathway.

1. Glutamine synthetase (GLNS), EC 6.3.1.2
   ATP + L-Glutamate + Ammonium => ADP + L-Glutamine + H+ + Phosphate  (cytosol)
   Genes: WP_019867633.1 or WP_029151661.1

2. Glutaminase (GLUN), EC 6.3.5.5
   L-Glutamine + H2O => L-Glutamate + Ammonium  (cytosol)
   Genes: WP_029151613.1

3. Glutamate Decarboxylase (GLUDC), EC 4.1.1.15
   L-Glutamate + H+ => 4-Aminobutanoate + CO2  (cytosol)
   Genes: WP_019867952.1

4. Glutamate dehydrogenase  NAD (GLUDxi), EC 1.4.1.4
   L-Glutamate + H2O + NAD+ => 2-Oxoglutarate + H+ + NADH + Ammonium  (cytosol)
   Genes: WP_019865514.1

Genes: WP_019867633.1, WP_029151661.1, WP_019867952.1, WP_019865514.1, WP_029151613.1